L-arginine biosynthesis in Pygocentrus nattereri

Class: Amino-acid biosynthesis. Proteins placed by automatic annotation (unreviewed entries).

Sub-pathway: L-arginine from L-ornithine and carbamoyl phosphate
Step 2 of 3: argininosuccinate synthase (EC 6.3.4.5). Genes: ASS1 (A0A3B4CA52)
  L-citrulline + L-aspartate + ATP = 2-(N(omega)-L-arginino)succinate + AMP + diphosphate + H(+) [RHEA:10932]

Not placed at a step:
Other members. Genes: ASS1 (A0A3B4C804)
